MapMan bin: RNA processing > pre-mRNA splicing > U2-type-intron-specific major spliceosome > U2 small nuclear ribonucleoprotein particle (snRNP) > splicing factor 3A complex > component SF3A1
Species: Ceratophyllum demersum
Database: MapMan bin assignment (PLAZA 5.0)
Identifier: 16.2.1.2.3.1
Parent bin: RNA processing > pre-mRNA splicing > U2-type-intron-specific major spliceosome > U2 small nuclear ribonucleoprotein particle (snRNP) > splicing factor 3A complex

Genes assigned to this bin (1):
- CDE02G3426
